Phosphatidylethanolamine biosynthesis in Theileria equi strain WA

Class: Phospholipid metabolism. Proteins placed by automatic annotation (unreviewed entries).

Other members. Genes: BEWA_004580 (L0AZQ7)
